EMBL GEMs Enterococcus pseudoavium NBRC 100491: Murein Recycling
Organism: Enterococcus pseudoavium NBRC 100491
9 reactions and 3 genes.
The model file names no subsystems; reactions are grouped by the subsystem or pathway that their identifiers have in BiGG, VMH, KEGG or MetaCyc, so a group may be only a fragment of its pathway.

1. Murein L,D-endopeptidase (murein5px3p) (periplasm) (MLDEP2pp)
   H2O + Two disacharide linked murein units, pentapeptide corsslinked tripeptide (A2pm->A2pm) (middle of chain) => Two linked disacharide pentapeptide and tripeptide murein units (uncrosslinked, middle of chain)  (periplasm)
   Genes: WP_067626757.1 or WP_067626951.1

2. Murein lytic transglycosylase (murein4p3p) (periplasm) (MLTGY2pp)
   Two linked disacharide tetrapeptide and tripeptide murein units (uncrosslinked, middle of chain) => N-Acetyl-D-glucosamine(anhydrous)N-Acetylmuramyl-tripeptide + N-Acetyl-D-glucosamine(anhydrous)N-Acetylmuramyl-tetrapeptide  (periplasm)

3. GlcNAc-anhMurNAc tripeptide transport in via proton symport (periplasm) (AGM3Pt2pp)
   N-Acetyl-D-glucosamine(anhydrous)N-Acetylmuramyl-tripeptide [periplasm] + H+ [periplasm] => N-Acetyl-D-glucosamine(anhydrous)N-Acetylmuramyl-tripeptide [cytosol] + H+ [cytosol]

4. N-Acetyl-D-glucosamine(anhydrous)N-Acetylmuramyl-tripeptide beta -1,4-N-acetylglucosaminidase (AGM3PH)
   N-Acetyl-D-glucosamine(anhydrous)N-Acetylmuramyl-tripeptide + H2O => N-Acetyl-D-glucosamine + 1,6-anhydrous-N-Acetylmuramyl-tripeptide  (cytosol)
   Genes: WP_067628053.1

5. N-acetylglucosamine kinase (ACGAMK), EC 2.7.1.59
   N-Acetyl-D-glucosamine + ATP => N-Acetyl-D-glucosamine 6-phosphate + ADP + H+  (cytosol)

6. Anhydrous-N-Acetylmuramyl-tripeptide amidase (AM3PA)
   1,6-anhydrous-N-Acetylmuramyl-tripeptide + H2O => L-alanine-D-glutamate-meso-2,6-diaminoheptanedioate + 1,6-anhydrous-N-Acetylmuramate  (cytosol)

7. UDP-N-acetylmuramate:L-alanyl-gamma-D-glutamyl-meso-diaminopimelate ligase (UM3PL)
   L-alanine-D-glutamate-meso-2,6-diaminoheptanedioate + ATP + UDP-N-acetylmuramate => ADP + H+ + Phosphate + UDP-N-acetylmuramoyl-L-alanyl-D-gamma-glutamyl-meso-2,6-diaminopimelate  (cytosol)

8. 1,6-anhydrous-N-Acetylmuramate kinase (ANHMK)
   1,6-anhydrous-N-Acetylmuramate + ATP + H2O => N-acetylmuramate 6-phosphate + ADP + H+  (cytosol)

9. N-Acetyl-D-glucosamine(anhydrous)N-Acetylmuramyl-tetrapeptide amidase (periplasm) (AGM4PApp)
   N-Acetyl-D-glucosamine(anhydrous)N-Acetylmuramyl-tetrapeptide + H2O => L-alanine-D-glutamate-meso-2,6-diaminoheptanedioate-D-alanine + N-Acetyl-D-glucosamine(anhydrous)N-Acetylmuramic acid  (periplasm)

Genes: WP_067628053.1, WP_067626757.1, WP_067626951.1